Acetyl-CoA biosynthesis in Renibacterium salmoninarum ATCC 33209

Class: Metabolic intermediate biosynthesis. Proteins placed by automatic annotation (unreviewed entries).

Sub-pathway: acetyl-CoA from acetate
Step 1 of 2: acetate kinase (EC 2.7.2.1). Genes: ackA (RSal33209_2670, A9WRW3)
  acetate + ATP = acetyl phosphate + ADP [RHEA:11352]
